Organism: Acer truncatum
Source: MapMan bin assignment (PLAZA 5.0)

Component (1):
Atru.chr10.664

Component (2):
Atru.chr12.1886, Atru.chr5.1398

Component (2):
Atru.chr5.1147 Atru.chr11.834

Component (1):
Atru.chr13.140

Component (2):
Atru.chr7.568, Atru.chr12.835

Component (2):
Atru.chr4.7, Atru.chr7.617

Component (1):
Atru.chr8.1475

MapMan bin: RNA processing > pre-mRNA splicing > U1/U2/U4/U5-associated Sm accessory ribonucleoprotein complex
Identifier: 16.2.2
Parent bin: RNA processing > pre-mRNA splicing
Child terms with annotated genes: RNA processing > pre-mRNA splicing > U1/U2/U4/U5-associated Sm accessory ribonucleoprotein complex > component Sm-B (1); RNA processing > pre-mRNA splicing > U1/U2/U4/U5-associated Sm accessory ribonucleoprotein complex > component Sm-D1 (2); RNA processing > pre-mRNA splicing > U1/U2/U4/U5-associated Sm accessory ribonucleoprotein complex > component Sm-D2 (2); RNA processing > pre-mRNA splicing > U1/U2/U4/U5-associated Sm accessory ribonucleoprotein complex > component Sm-D3 (1); RNA processing > pre-mRNA splicing > U1/U2/U4/U5-associated Sm accessory ribonucleoprotein complex > component Sm-E (2); RNA processing > pre-mRNA splicing > U1/U2/U4/U5-associated Sm accessory ribonucleoprotein complex > component Sm-F (2); RNA processing > pre-mRNA splicing > U1/U2/U4/U5-associated Sm accessory ribonucleoprotein complex > component Sm-G (1)
